A KEGG organism pathway
Organism: Geobacillus kaustophilus (Prokaryotes > Bacteria > Bacilli > Geobacillus)
Genes are placed on KEGG's reference pathway by orthology. The organism may not use every step.

[Reaction sequence 1]
Step 1: Pimeloyl-[acyl-carrier protein] => 8-Amino-7-oxononanoate. Pimeloyl-[acyl-carrier protein] + L-Alanine <=> 8-Amino-7-oxononanoate + Acyl-carrier protein + CO2 (R10124, EC 2.3.1.47). Catalysed by 8-amino-7-oxononanoate synthase: GK2128.
Step 2: New starting compound: Pimeloyl-CoA => 8-Amino-7-oxononanoate. Pimeloyl-CoA + L-Alanine <=> 8-Amino-7-oxononanoate + CoA + CO2 (R03210, EC 2.3.1.47). Catalysed by 8-amino-7-oxononanoate synthase: GK2128.
Step 3: 8-Amino-7-oxononanoate => 7,8-Diaminononanoate. S-Adenosyl-L-methionine + 8-Amino-7-oxononanoate <=> S-Adenosyl-4-methylthio-2-oxobutanoate + 7,8-Diaminononanoate (R03231, EC 2.6.1.62). Catalysed by adenosylmethionine---8-amino-7-oxononanoate aminotransferase: GK3016.
Step 4: 7,8-Diaminononanoate => Dethiobiotin. ATP + 7,8-Diaminononanoate + CO2 <=> ADP + Orthophosphate + Dethiobiotin (R03182, EC 6.3.3.3). Catalysed by dethiobiotin synthetase: GK3017.
Step 5: Dethiobiotin => Biotin. Dethiobiotin + Sulfur donor + 2 S-Adenosyl-L-methionine + 2 e- + 2 H+ <=> Biotin + 2 L-Methionine + 2 5'-Deoxyadenosine (R01078, EC 2.8.1.6). Catalysed by biotin synthase: bioB (GK1570).

[Reaction sequence 2 (genes listed for only part of it)]
Step 1: Malonyl-[acyl-carrier protein] => Malonyl-[acp] methyl ester. Reaction R09543. No gene is listed for this step.
Step 2: Malonyl-[acp] methyl ester => 3-Ketoglutaryl-[acp] methyl ester. Malonyl-[acp] methyl ester + Malonyl-[acyl-carrier protein] <=> 3-Ketoglutaryl-[acp] methyl ester + CO2 + Acyl-carrier protein (R10115, EC 2.3.1.179). Catalysed by 3-oxoacyl-[acyl-carrier-protein] synthase II: GK0805.
Step 3: 3-Ketoglutaryl-[acp] methyl ester => 3-Hydroxyglutaryl-[acp] methyl ester. 3-Ketoglutaryl-[acp] methyl ester + NADPH + H+ <=> 3-Hydroxyglutaryl-[acp] methyl ester + NADP+ (R10116, EC 1.1.1.100). Catalysed by 3-oxoacyl-[acyl-carrier protein] reductase: GK1026, GK1190, GK1289, GK1471, GK1655, GK2753, GK2778.
Step 4: 3-Hydroxyglutaryl-[acp] methyl ester => Enoylglutaryl-[acp] methyl ester. 3-Hydroxyglutaryl-[acp] methyl ester <=> Enoylglutaryl-[acp] methyl ester + H2O (R10117, EC 4.2.1.59). Catalysed by 3-hydroxyacyl-[acyl-carrier-protein] dehydratase: GK3329.
Step 5: Enoylglutaryl-[acp] methyl ester => Glutaryl-[acp] methyl ester. Enoylglutaryl-[acp] methyl ester + NADPH + H+ <=> Glutaryl-[acp] methyl ester + NADP+ (R10118, EC 1.3.1.10). Catalysed by enoyl-[acyl-carrier protein] reductase I: GK0834.
Step 6: Glutaryl-[acp] methyl ester => 3-Ketopimeloyl-[acp] methyl ester. Glutaryl-[acp] methyl ester + Malonyl-[acyl-carrier protein] <=> 3-Ketopimeloyl-[acp] methyl ester + CO2 + Acyl-carrier protein (R10119, EC 2.3.1.179). Catalysed by 3-oxoacyl-[acyl-carrier-protein] synthase II: GK0805.
Step 7: 3-Ketopimeloyl-[acp] methyl ester => 3-Hydroxypimeloyl-[acp] methyl ester. 3-Ketopimeloyl-[acp] methyl ester + NADPH + H+ <=> 3-Hydroxypimeloyl-[acp] methyl ester + NADP+ (R10120, EC 1.1.1.100). Catalysed by 3-oxoacyl-[acyl-carrier protein] reductase: GK1026, GK1190, GK1289, GK1471, GK1655, GK2753, GK2778.
Step 8: 3-Hydroxypimeloyl-[acp] methyl ester => Enoylpimeloyl-[acp] methyl ester. 3-Hydroxypimeloyl-[acp] methyl ester <=> Enoylpimeloyl-[acp] methyl ester + H2O (R10121, EC 4.2.1.59). Catalysed by 3-hydroxyacyl-[acyl-carrier-protein] dehydratase: GK3329.
Step 9: Enoylpimeloyl-[acp] methyl ester => Pimeloyl-[acyl-carrier protein] methyl ester. Enoylpimeloyl-[acp] methyl ester + NADPH + H+ <=> Pimeloyl-[acyl-carrier protein] methyl ester + NADP+ (R10122, EC 1.3.1.10). Catalysed by enoyl-[acyl-carrier protein] reductase I: GK0834.
Step 10: Pimeloyl-[acyl-carrier protein] methyl ester => Pimeloyl-[acyl-carrier protein]. Pimeloyl-[acyl-carrier protein] methyl ester + H2O <=> Pimeloyl-[acyl-carrier protein] + Methanol (R09725, EC 3.1.1.85). Catalysed by pimeloyl-[acyl-carrier protein] methyl ester esterase: GK3098.

[Further reactions]
  8-Amino-7-(carboxyamino)nonanoate => Dethiobiotin. 8-Amino-7-(carboxyamino)nonanoate + ATP <=> Dethiobiotin + ADP + Orthophosphate (R12934, EC 6.3.3.3). Catalysed by dethiobiotin synthetase: GK3017.
  Biotin => Biotinyl-5'-AMP. ATP + Biotin <=> Diphosphate + Biotinyl-5'-AMP (R01074, EC 6.3.4.15). Catalysed by BirA family transcriptional regulator, biotin operon repressor / biotin---[acetyl-CoA-carboxylase] ligase: birA (GK2180).
  Biotinyl-5'-AMP => Holo-[carboxylase]. Biotinyl-5'-AMP + Apo-[carboxylase] <=> AMP + Holo-[carboxylase] (R05145, EC 6.3.4.15). Catalysed by BirA family transcriptional regulator, biotin operon repressor / biotin---[acetyl-CoA-carboxylase] ligase: birA.

The pathway described above: Biotin metabolism - Geobacillus kaustophilus
KEGG pathway gka00780
Class: Metabolism > Metabolism of cofactors and vitamins

[Modules complete in this genome]
  Biotin biosynthesis, pimeloyl-ACP/CoA => biotin (M00123)
